Phosphatidylinositol phosphate biosynthesis in Cellulomonas soli

Class: Phospholipid metabolism. Proteins placed by automatic annotation (unreviewed entries).

Member. Genes: CSO01_07880 (A0A512PA41)
  a CDP-1,2-diacyl-sn-glycerol + 1D-myo-inositol 3-phosphate = a 1,2-diacyl-sn-glycero-3-phospho-(1D-myo-inositol-3-phosphate) + CMP + H(+) [RHEA:60504]
  1,2-di-(9Z-octadecenoyl)-sn-glycero-3-cytidine-5'-diphosphate + 1D-myo-inositol 3-phosphate = 1,2-di-(9Z-octadecenoyl)-sn-glycero-3-phospho-(1D-myo-inositol-3-phosphate) + CMP + H(+) [RHEA:61216]
